# Eucgr.B03529 targets

Organism: Eucalyptus grandis
Source: PlantRegMap
Method: promoter scan with the factor's binding motif, no further support

Genes with the motif in their promoter (1248):
Eucgr.E01207, Eucgr.J01624, Eucgr.G01121, Eucgr.K01544, Eucgr.K02906, Eucgr.I02300, Eucgr.J02316, Eucgr.J00957, Eucgr.B01416, Eucgr.A00492, Eucgr.C02425, Eucgr.A02599, Eucgr.G02885, Eucgr.J02080, Eucgr.A02825, Eucgr.F03541, Eucgr.G02560, Eucgr.G01120, Eucgr.K02223, Eucgr.K00799, Eucgr.K00319, Eucgr.B00322, Eucgr.K00979, Eucgr.C01451, Eucgr.C02025,
Eucgr.B00078, Eucgr.K02224, Eucgr.I02302, Eucgr.A00197, Eucgr.K03323, Eucgr.B02362, Eucgr.I02367, Eucgr.K02871, Eucgr.C01383, Eucgr.H00434, Eucgr.B03604, Eucgr.L01678, Eucgr.K00961, Eucgr.D00808, Eucgr.B01442, Eucgr.G02490, Eucgr.C00743, Eucgr.G01735, Eucgr.D01021, Eucgr.F04225, Eucgr.C02765, Eucgr.G02890, Eucgr.G00045, Eucgr.C01078, Eucgr.H04660,
Eucgr.I02610, Eucgr.B03782, Eucgr.K01499, Eucgr.E01595, Eucgr.I02199, Eucgr.D00928, Eucgr.L00776, Eucgr.J00445, Eucgr.B02925, Eucgr.K00129, Eucgr.J01300, Eucgr.G02322, Eucgr.K02881, Eucgr.I02661, Eucgr.I01122, Eucgr.H03532, Eucgr.H03809, Eucgr.H00057, Eucgr.J02949, Eucgr.F00034, Eucgr.B01575, Eucgr.D01771, Eucgr.B00865, Eucgr.J02440, Eucgr.B03534,
Eucgr.G00651, Eucgr.F02743, Eucgr.B01421, Eucgr.J01506, Eucgr.K00711, Eucgr.F00053, Eucgr.E00833, Eucgr.I01153, Eucgr.L00810, Eucgr.B03586, Eucgr.K02802, Eucgr.B02537, Eucgr.G02115, Eucgr.A02260, Eucgr.F01316, Eucgr.F00104, Eucgr.H00670, Eucgr.F04240, Eucgr.A00714, Eucgr.B04017, Eucgr.L00029, Eucgr.B02541, Eucgr.L01927, Eucgr.H04303, Eucgr.F02277,
Eucgr.A01204, Eucgr.B01318, Eucgr.G03056, Eucgr.B00035, Eucgr.F03542, Eucgr.E01623, Eucgr.K03077, Eucgr.B03774, Eucgr.K01879, Eucgr.K03195, Eucgr.D02117, Eucgr.I02118, Eucgr.H03082, Eucgr.A02037, Eucgr.H03417, Eucgr.H00731, Eucgr.D00314, Eucgr.G00619, Eucgr.F03791, Eucgr.E03257, Eucgr.C01043, Eucgr.I00047, Eucgr.B02234, Eucgr.B03591, Eucgr.I01268,
Eucgr.J00164, Eucgr.G03388, Eucgr.F00331, Eucgr.B00416, Eucgr.B02501, Eucgr.D01247, Eucgr.H03987, Eucgr.H00585, Eucgr.K01536, Eucgr.B01959, Eucgr.L00935, Eucgr.G03032, Eucgr.A01202, Eucgr.G02898, Eucgr.E00456, Eucgr.F04403, Eucgr.I00359, Eucgr.D00704, Eucgr.D00185, Eucgr.G02583, Eucgr.F02902, Eucgr.D02334, Eucgr.E00968, Eucgr.G02545, Eucgr.J02821,
Eucgr.F03216, Eucgr.F01754, Eucgr.D01894, Eucgr.D00829, Eucgr.C00383, Eucgr.H01260, Eucgr.G00537, Eucgr.I00009, Eucgr.B00063, Eucgr.H00473, Eucgr.D01495, Eucgr.B00615, Eucgr.H04620, Eucgr.D01947, Eucgr.B02608, Eucgr.E00872, Eucgr.E03822, Eucgr.H03017, Eucgr.C02804, Eucgr.E00876, Eucgr.C03200, Eucgr.G02425, Eucgr.I01090, Eucgr.K02841, Eucgr.F03293,
Eucgr.E03677, Eucgr.A02102, Eucgr.H02898, Eucgr.H01262, Eucgr.A02430, Eucgr.F04114, Eucgr.F04228, Eucgr.H03796, Eucgr.A02188, Eucgr.F03800, Eucgr.K02663, Eucgr.K03172, Eucgr.K03198, Eucgr.J01908, Eucgr.B03184, Eucgr.H04893, Eucgr.K02612, Eucgr.E03901, Eucgr.H02045, Eucgr.E03849, Eucgr.I02389, Eucgr.I02373, Eucgr.G03088, Eucgr.H02635, Eucgr.L01465,
Eucgr.G00410, Eucgr.B02259, Eucgr.H00286, Eucgr.K03113, Eucgr.G02169, Eucgr.D02312, Eucgr.J01703, Eucgr.F01243, Eucgr.E03415, Eucgr.K01035, Eucgr.F01129, Eucgr.H00688, Eucgr.K03002, Eucgr.H03385, Eucgr.L00328, Eucgr.B02943, Eucgr.C00842, Eucgr.E01789, Eucgr.B01479, Eucgr.F00552, Eucgr.F03427, Eucgr.H03920, Eucgr.H03074, Eucgr.B00140, Eucgr.H01875,
Eucgr.K03314, Eucgr.F01963, Eucgr.F01726, Eucgr.E00577, Eucgr.K03322, Eucgr.L03307, Eucgr.H00084, Eucgr.A02756, Eucgr.F04402, Eucgr.B03552, Eucgr.K00333, Eucgr.H00990, Eucgr.H01398, Eucgr.D00323, Eucgr.E00024, Eucgr.I02310, Eucgr.A00628, Eucgr.K01683, Eucgr.K02710, Eucgr.I01723, Eucgr.A02707, Eucgr.L01098, Eucgr.A02706, Eucgr.K02879, Eucgr.I02299,
Eucgr.J01911, Eucgr.E02797, Eucgr.H01946, Eucgr.K01981, Eucgr.J01105, Eucgr.F03092, Eucgr.I00604, Eucgr.B01911, Eucgr.B00649, Eucgr.E02787, Eucgr.C03408, Eucgr.B00619, Eucgr.J03035, Eucgr.H02297, Eucgr.L00139, Eucgr.F02334, Eucgr.F03419, Eucgr.B01548, Eucgr.L01191, Eucgr.D02292, Eucgr.F03644, Eucgr.B03679, Eucgr.K02895, Eucgr.F03957, Eucgr.I01861,
Eucgr.I01537, Eucgr.H01620, Eucgr.F02942, Eucgr.A01371, Eucgr.H03371, Eucgr.I01243, Eucgr.J01191, Eucgr.I01337, Eucgr.F04348, Eucgr.H03123, Eucgr.L01366, Eucgr.E03384, Eucgr.D01095, Eucgr.F01161, Eucgr.K03197, Eucgr.J02305, Eucgr.J01504, Eucgr.C03070, Eucgr.I01599, Eucgr.G03296, Eucgr.I01534, Eucgr.H05086, Eucgr.H04786, Eucgr.D00705, Eucgr.F04245,
Eucgr.H03902, Eucgr.G02774, Eucgr.F00102, Eucgr.D01798, Eucgr.C03056, Eucgr.F02587, Eucgr.A02203, Eucgr.J02522, Eucgr.D01990, Eucgr.I01403, Eucgr.J02529, Eucgr.I02222, Eucgr.F00407, Eucgr.I00817, Eucgr.G02307, Eucgr.K03570, Eucgr.J02445, Eucgr.G00113, Eucgr.K02028, Eucgr.C04056, Eucgr.G01442, Eucgr.B00174, Eucgr.H02279, Eucgr.J00890, Eucgr.E04160,
Eucgr.L02314, Eucgr.G02959, Eucgr.F03295, Eucgr.F02303, Eucgr.F02839, Eucgr.H04745, Eucgr.H04433, Eucgr.A02166, Eucgr.H00133, Eucgr.K03072, Eucgr.H04242, Eucgr.D01074, Eucgr.I01478, Eucgr.H01058, Eucgr.C02666, Eucgr.E01765, Eucgr.L03581, Eucgr.J00051, Eucgr.F03985, Eucgr.E04241, Eucgr.E01129, Eucgr.C04062, Eucgr.L01363, Eucgr.F00600, Eucgr.H04933,
Eucgr.I02702, Eucgr.C04320, Eucgr.H02714, Eucgr.K02887, Eucgr.B02502, Eucgr.A00214, Eucgr.D01927, Eucgr.G00080, Eucgr.G01238, Eucgr.A02731, Eucgr.H02157, Eucgr.H03970, Eucgr.E00482, Eucgr.J01892, Eucgr.F03784, Eucgr.H01798, Eucgr.F03621, Eucgr.C00676, Eucgr.J02883, Eucgr.F03658, Eucgr.H03357, Eucgr.J02173, Eucgr.H03278, Eucgr.I02732, Eucgr.H04312,
Eucgr.J01262, Eucgr.B01304, Eucgr.C03460, Eucgr.D00919, Eucgr.H00105, Eucgr.B02851, Eucgr.B00617, Eucgr.F00428, Eucgr.E03685, Eucgr.K00737, Eucgr.J02288, Eucgr.I02740, Eucgr.A01799, Eucgr.B00321, Eucgr.A00686, Eucgr.F00138, Eucgr.E01095, Eucgr.C01250, Eucgr.B03165, Eucgr.G03419, Eucgr.D01764, Eucgr.D00935, Eucgr.K01827, Eucgr.G00514, Eucgr.J00748,
Eucgr.J02992, Eucgr.B01717, Eucgr.G02496, Eucgr.B02861, Eucgr.D01783, Eucgr.H01863, Eucgr.C00012, Eucgr.H03362, Eucgr.B02568, Eucgr.E03393, Eucgr.K01749, Eucgr.J01534, Eucgr.G00513, Eucgr.C00357, Eucgr.B03018, Eucgr.A00373, Eucgr.D02602, Eucgr.J01001, Eucgr.G01582, Eucgr.F01000, Eucgr.C00348, Eucgr.H01261, Eucgr.E03392, Eucgr.G03222, Eucgr.K03018,
Eucgr.L03510, Eucgr.J00281, Eucgr.J01777, Eucgr.B01394, Eucgr.A01806, Eucgr.F02411, Eucgr.E00798, Eucgr.G02837, Eucgr.G00688, Eucgr.E00528, Eucgr.H01768, Eucgr.K02679, Eucgr.J00460, Eucgr.C03649, Eucgr.B00703, Eucgr.L00355, Eucgr.G02390, Eucgr.F04247, Eucgr.J02967, Eucgr.B02694, Eucgr.G02118, Eucgr.L01171, Eucgr.B00575, Eucgr.H03989, Eucgr.I02295,
Eucgr.F01612, Eucgr.F00400, Eucgr.A02867, Eucgr.A01143, Eucgr.I01084, Eucgr.E00244, Eucgr.F04221, Eucgr.K02859, Eucgr.L00144, Eucgr.D01395, Eucgr.F00436, Eucgr.H04309, Eucgr.B02155, Eucgr.G01464, Eucgr.I02282, Eucgr.E00716, Eucgr.J00068, Eucgr.F01093, Eucgr.C04322, Eucgr.A02077, Eucgr.L03148, Eucgr.H04399, Eucgr.F04345, Eucgr.L00011, Eucgr.J01168,
Eucgr.A02831, Eucgr.I01561, Eucgr.E00558, Eucgr.I02701, Eucgr.E01100, Eucgr.G02575, Eucgr.B01096, Eucgr.A02045, Eucgr.F00371, Eucgr.J02260, Eucgr.D01840, Eucgr.L02568, Eucgr.G00246, Eucgr.I00630, Eucgr.C00844, Eucgr.F03743, Eucgr.C03418, Eucgr.L01909, Eucgr.J01457, Eucgr.E01279, Eucgr.A02830, Eucgr.J02901, Eucgr.J03179, Eucgr.B03093, Eucgr.B01307,
Eucgr.D00706, Eucgr.B02807, Eucgr.A01471, Eucgr.F02761, Eucgr.H00543, Eucgr.D01155, Eucgr.K00842, Eucgr.G03106, Eucgr.J01752, Eucgr.I00888, Eucgr.B01503, Eucgr.B01736, Eucgr.F00115, Eucgr.I00924, Eucgr.B00102, Eucgr.F03308, Eucgr.K03405, Eucgr.I02691, Eucgr.H03078, Eucgr.C01313, Eucgr.F03856, Eucgr.C00742, Eucgr.C03009, Eucgr.H03356, Eucgr.G01915,
Eucgr.J03120, Eucgr.F01368, Eucgr.J01456, Eucgr.B02383, Eucgr.G02088, Eucgr.L00142, Eucgr.I02592, Eucgr.C03893, Eucgr.B02091, Eucgr.H00972, Eucgr.D00017, Eucgr.I00298, Eucgr.C02588, Eucgr.A01308, Eucgr.I01857, Eucgr.G02763, Eucgr.H04329, Eucgr.H00218, Eucgr.H02697, Eucgr.F01547, Eucgr.J00202, Eucgr.D01200, Eucgr.B03821, Eucgr.H00970, Eucgr.H03857,
Eucgr.A00778, Eucgr.K03519, Eucgr.J00085, Eucgr.L00123, Eucgr.F04341, Eucgr.D00194, Eucgr.H03997, Eucgr.K01823, Eucgr.F02310, Eucgr.H03129, Eucgr.F02520, Eucgr.D01394, Eucgr.H04442, Eucgr.F02792, Eucgr.D00281, Eucgr.A02821, Eucgr.A01065, Eucgr.L00542, Eucgr.F02423, Eucgr.F00135, Eucgr.A02286, Eucgr.H01781, Eucgr.K02727, Eucgr.F00951, Eucgr.B03971,
Eucgr.F03579, Eucgr.F03296, Eucgr.A01303, Eucgr.E01750, Eucgr.H00001, Eucgr.H02531, Eucgr.B00651, Eucgr.J00083, Eucgr.L02203, Eucgr.D01366, Eucgr.K01057, Eucgr.G01755, Eucgr.I01632, Eucgr.E00349, Eucgr.F01507, Eucgr.C00898, Eucgr.E03687, Eucgr.D02141, Eucgr.D00821, Eucgr.J01288, Eucgr.C03960, Eucgr.E03948, Eucgr.L01438, Eucgr.B03755, Eucgr.B01999,
Eucgr.I00363, Eucgr.G02378, Eucgr.L02569, Eucgr.J00782, Eucgr.H02553, Eucgr.D01709, Eucgr.J02930, Eucgr.B03770, Eucgr.H02914, Eucgr.L02760, Eucgr.E04060, Eucgr.C02092, Eucgr.A01344, Eucgr.G02825, Eucgr.F03134, Eucgr.C00807, Eucgr.J02225, Eucgr.D00865, Eucgr.J02154, Eucgr.I01605, Eucgr.G01356, Eucgr.F04224, Eucgr.F03758, Eucgr.I01418, Eucgr.F02945,
Eucgr.C01472, Eucgr.G01689, Eucgr.I01860, Eucgr.F00808, Eucgr.C04236, Eucgr.A01475, Eucgr.A00833, Eucgr.H04118, Eucgr.A02308, Eucgr.A01576, Eucgr.I01968, Eucgr.F01127, Eucgr.D01837, Eucgr.K00106, Eucgr.G02260, Eucgr.F04401, Eucgr.I00731, Eucgr.L03623, Eucgr.H00460, Eucgr.I01670, Eucgr.B00721, Eucgr.F00752, Eucgr.D01717, Eucgr.G00771, Eucgr.H00959,
Eucgr.A02843, Eucgr.G00723, Eucgr.C01876, Eucgr.I02448, Eucgr.J02610, Eucgr.E03366, Eucgr.B01324, Eucgr.C02997, Eucgr.G03246, Eucgr.J02214, Eucgr.I01558, Eucgr.F03815, Eucgr.F01835, Eucgr.K01834, Eucgr.D02324, Eucgr.F00455, Eucgr.H03114, Eucgr.J00863, Eucgr.B00700, Eucgr.J00389, Eucgr.A01836, Eucgr.J00089, Eucgr.A02567, Eucgr.G02080, Eucgr.K01127,
Eucgr.K01386, Eucgr.J02614, Eucgr.I00789, Eucgr.I02667, Eucgr.D02430, Eucgr.E00065, Eucgr.H00506, Eucgr.C03298, Eucgr.H03075, Eucgr.H03059, Eucgr.H00222, Eucgr.K02733, Eucgr.B00358, Eucgr.A02113, Eucgr.F01611, Eucgr.C02674, Eucgr.L02411, Eucgr.F02718, Eucgr.C01488, Eucgr.D00451, Eucgr.I01018, Eucgr.I02037, Eucgr.E01037, Eucgr.H01915, Eucgr.H04256,
Eucgr.D01054, Eucgr.B00621, Eucgr.G02452, Eucgr.H01172, Eucgr.D00853, Eucgr.G03077, Eucgr.E03536, Eucgr.A00345, Eucgr.D02133, Eucgr.E00909, Eucgr.H00595, Eucgr.B01913, Eucgr.A01019, Eucgr.F03840, Eucgr.D02637, Eucgr.B02764, Eucgr.K00059, Eucgr.E00547, Eucgr.F03624, Eucgr.K01294, Eucgr.G00114, Eucgr.D01353, Eucgr.K01164, Eucgr.J00236, Eucgr.C03675,
Eucgr.F00221, Eucgr.J01509, Eucgr.I01154, Eucgr.F03703, Eucgr.K01803, Eucgr.F02050, Eucgr.L00133, Eucgr.H04285, Eucgr.C02453, Eucgr.K01818, Eucgr.G01240, Eucgr.K00758, Eucgr.H01544, Eucgr.I00694, Eucgr.C03470, Eucgr.L00079, Eucgr.F00579, Eucgr.L01872, Eucgr.J02866, Eucgr.C03729, Eucgr.C03424, Eucgr.I01979, Eucgr.L03582, Eucgr.H03608, Eucgr.G03284,
Eucgr.K03209, Eucgr.E02357, Eucgr.G02893, Eucgr.D02095, Eucgr.I00033, Eucgr.K00238, Eucgr.G00214, Eucgr.G00474, Eucgr.I01149, Eucgr.B01500, Eucgr.I02368, Eucgr.B00394, Eucgr.B01031, Eucgr.L02508, Eucgr.K02800, Eucgr.H04600, Eucgr.G00796, Eucgr.J03089, Eucgr.A01969, Eucgr.I02351, Eucgr.E01677, Eucgr.K01048, Eucgr.L00780, Eucgr.B03664, Eucgr.A01128,
Eucgr.I00276, Eucgr.F00461, Eucgr.F01950, Eucgr.H04244, Eucgr.E03445, Eucgr.K00427, Eucgr.C02062, Eucgr.K02567, Eucgr.G02451, Eucgr.G02389, Eucgr.H00297, Eucgr.F01048, Eucgr.J02624, Eucgr.J00991, Eucgr.I02729, Eucgr.J02609, Eucgr.B03498, Eucgr.K03580, Eucgr.B03590, Eucgr.F03990, Eucgr.D00707, Eucgr.H03993, Eucgr.L01331, Eucgr.H00257, Eucgr.I00423,
Eucgr.D00594, Eucgr.I02671, Eucgr.B03306, Eucgr.J01364, Eucgr.K02126, Eucgr.L00132, Eucgr.D01016, Eucgr.C00140, Eucgr.K01639, Eucgr.J01625, Eucgr.K01502, Eucgr.I02692, Eucgr.H02449, Eucgr.A00216, Eucgr.G02521, Eucgr.C03677, Eucgr.H04001, Eucgr.B02893, Eucgr.K01010, Eucgr.F03100, Eucgr.C00771, Eucgr.J01326, Eucgr.H00724, Eucgr.F00505, Eucgr.B03429,
Eucgr.B00305, Eucgr.D01093, Eucgr.H03284, Eucgr.J02074, Eucgr.F00330, Eucgr.F00205, Eucgr.B02760, Eucgr.C03670, Eucgr.L02491, Eucgr.G00373, Eucgr.I01653, Eucgr.G02779, Eucgr.F02054, Eucgr.D02616, Eucgr.F04027, Eucgr.I01054, Eucgr.E00805, Eucgr.F00629, Eucgr.B02280, Eucgr.F01119, Eucgr.F01041, Eucgr.F01707, Eucgr.H01621, Eucgr.H03995, Eucgr.C04174,
Eucgr.B01941, Eucgr.H01186, Eucgr.I02023, Eucgr.L01377, Eucgr.G02874, Eucgr.A01455, Eucgr.K01222, Eucgr.G03002, Eucgr.F04311, Eucgr.A01527, Eucgr.D02651, Eucgr.G03055, Eucgr.G02582, Eucgr.F02986, Eucgr.F02130, Eucgr.F02149, Eucgr.H02957, Eucgr.A01710, Eucgr.H01952, Eucgr.J00542, Eucgr.A01488, Eucgr.E00368, Eucgr.B02029, Eucgr.C03726, Eucgr.E04336,
Eucgr.H00894, Eucgr.K03601, Eucgr.F00048, Eucgr.H03482, Eucgr.F03186, Eucgr.J00903, Eucgr.A00608, Eucgr.H01753, Eucgr.A01244, Eucgr.C02135, Eucgr.I02500, Eucgr.B02726, Eucgr.D02186, Eucgr.L01175, Eucgr.G03212, Eucgr.F03944, Eucgr.E00619, Eucgr.G02318, Eucgr.F03004, Eucgr.G01271, Eucgr.C02457, Eucgr.H04473, Eucgr.F02906, Eucgr.L02767, Eucgr.F02722,
Eucgr.J02254, Eucgr.J01833, Eucgr.E01592, Eucgr.F03211, Eucgr.K01494, Eucgr.F03510, Eucgr.D01776, Eucgr.D00905, Eucgr.B02098, Eucgr.C00637, Eucgr.B02192, Eucgr.F03495, Eucgr.F03024, Eucgr.A02979, Eucgr.L03551, Eucgr.G03249, Eucgr.I01240, Eucgr.G01607, Eucgr.C01396, Eucgr.B03325, Eucgr.J00343, Eucgr.E02759, Eucgr.J00973, Eucgr.E03247, Eucgr.G01119,
Eucgr.K03169, Eucgr.C00311, Eucgr.L00421, Eucgr.H01076, Eucgr.H00985, Eucgr.F00193, Eucgr.L00008, Eucgr.D00261, Eucgr.H04561, Eucgr.E02403, Eucgr.G02507, Eucgr.H04958, Eucgr.B02733, Eucgr.I02787, Eucgr.I00707, Eucgr.G02891, Eucgr.L01525, Eucgr.L02857, Eucgr.C02719, Eucgr.C03812, Eucgr.A02376, Eucgr.D02654, Eucgr.E00579, Eucgr.I01409, Eucgr.D02589,
Eucgr.F01952, Eucgr.C00580, Eucgr.I02451, Eucgr.J03025, Eucgr.A01930, Eucgr.E01593, Eucgr.B03764, Eucgr.C00674, Eucgr.K00408, Eucgr.D00896, Eucgr.E00135, Eucgr.L01638, Eucgr.A00740, Eucgr.C04265, Eucgr.B01123, Eucgr.F01100, Eucgr.D02383, Eucgr.H00507, Eucgr.K03477, Eucgr.H01628, Eucgr.A00642, Eucgr.I02730, Eucgr.B02915, Eucgr.J00943, Eucgr.A02891,
Eucgr.F03512, Eucgr.A02351, Eucgr.K01496, Eucgr.F00228, Eucgr.E03242, Eucgr.H01659, Eucgr.D00489, Eucgr.E03873, Eucgr.H02956, Eucgr.H02623, Eucgr.J01955, Eucgr.H00938, Eucgr.L02768, Eucgr.E00328, Eucgr.A01557, Eucgr.H01083, Eucgr.K01595, Eucgr.J00012, Eucgr.H04056, Eucgr.I01669, Eucgr.I00442, Eucgr.I01353, Eucgr.G01122, Eucgr.J02534, Eucgr.A02089,
Eucgr.J01483, Eucgr.A01194, Eucgr.J00193, Eucgr.B02887, Eucgr.F00187, Eucgr.E00555, Eucgr.A02098, Eucgr.F01658, Eucgr.G02989, Eucgr.J00966, Eucgr.K00145, Eucgr.B02509, Eucgr.J03196, Eucgr.B00034, Eucgr.B03882, Eucgr.J00056, Eucgr.F01729, Eucgr.F01425, Eucgr.F00494, Eucgr.L00134, Eucgr.A00332, Eucgr.J02524, Eucgr.L02883, Eucgr.I01762, Eucgr.H02098,
Eucgr.L01813, Eucgr.C00059, Eucgr.D01895, Eucgr.H01007, Eucgr.D01064, Eucgr.J00120, Eucgr.F03986, Eucgr.B00399, Eucgr.C01254, Eucgr.L02187, Eucgr.C00488, Eucgr.J00767, Eucgr.I00061, Eucgr.D02396, Eucgr.K02607, Eucgr.D00934, Eucgr.E00679, Eucgr.K00103, Eucgr.G01615, Eucgr.C01968, Eucgr.J02791, Eucgr.I02009, Eucgr.H04240, Eucgr.K01264, Eucgr.I00334,
Eucgr.K02493, Eucgr.C01945, Eucgr.A02361, Eucgr.F00759, Eucgr.F02429, Eucgr.H02904, Eucgr.I01264, Eucgr.K01586, Eucgr.F03185, Eucgr.A01413, Eucgr.J00738, Eucgr.J01076, Eucgr.L01104, Eucgr.F02984, Eucgr.A02594, Eucgr.D01324, Eucgr.A02205, Eucgr.D02502, Eucgr.I00763, Eucgr.H00053, Eucgr.C03943, Eucgr.B03382, Eucgr.F00630, Eucgr.C02668, Eucgr.E00090,
Eucgr.K00574, Eucgr.A02555, Eucgr.K00709, Eucgr.J01184, Eucgr.I02336, Eucgr.F00373, Eucgr.K01372, Eucgr.F03458, Eucgr.C01134, Eucgr.D00778, Eucgr.L01925, Eucgr.D00040, Eucgr.C02894, Eucgr.H01368, Eucgr.E02420, Eucgr.A01168, Eucgr.G03060, Eucgr.H04616, Eucgr.G01436, Eucgr.B04014, Eucgr.J00271, Eucgr.A01095, Eucgr.G01417, Eucgr.J02805, Eucgr.K00320,
Eucgr.J00446, Eucgr.A00210, Eucgr.H00812, Eucgr.F04031, Eucgr.J00167, Eucgr.K00935, Eucgr.J01225, Eucgr.A02451, Eucgr.E01350, Eucgr.F02840, Eucgr.K02630, Eucgr.J02473, Eucgr.F03880, Eucgr.A00505, Eucgr.D00136, Eucgr.E04012, Eucgr.H04372, Eucgr.J02275, Eucgr.F02098, Eucgr.A02806, Eucgr.F02046, Eucgr.D01633, Eucgr.D00780, Eucgr.D01428, Eucgr.B02519,
Eucgr.A01407, Eucgr.A02402, Eucgr.C03004, Eucgr.F03345, Eucgr.I02291, Eucgr.K01824, Eucgr.L03298, Eucgr.J02266, Eucgr.G00519, Eucgr.H00470, Eucgr.A00423, Eucgr.B00366, Eucgr.B02534, Eucgr.B00176, Eucgr.A01002, Eucgr.I00088, Eucgr.B03672, Eucgr.L03270, Eucgr.H03698, Eucgr.K03541, Eucgr.E00801, Eucgr.H00923, Eucgr.G02332, Eucgr.C00770, Eucgr.A01057,
Eucgr.D02331, Eucgr.A02834, Eucgr.B00620, Eucgr.A01406, Eucgr.B02953, Eucgr.H04640, Eucgr.J01089, Eucgr.J02365, Eucgr.B01391, Eucgr.F00384, Eucgr.B00420, Eucgr.J01446, Eucgr.B01486, Eucgr.E00594, Eucgr.H02816, Eucgr.I01557, Eucgr.I01916, Eucgr.B03284, Eucgr.L01173, Eucgr.B03302, Eucgr.K03468, Eucgr.H05088, Eucgr.F03956, Eucgr.K01365, Eucgr.C03989,
Eucgr.A01217, Eucgr.H00927, Eucgr.L00345, Eucgr.E00495, Eucgr.G01462, Eucgr.H00823, Eucgr.E02261, Eucgr.A02700, Eucgr.J00392, Eucgr.A02711, Eucgr.J02230, Eucgr.H05063, Eucgr.E02393, Eucgr.H01051, Eucgr.F03302, Eucgr.K00202, Eucgr.K02714, Eucgr.C01126, Eucgr.G00082, Eucgr.E01247, Eucgr.F04364, Eucgr.I00711, Eucgr.H04259, Eucgr.J03115, Eucgr.B00447,
Eucgr.A00905, Eucgr.J00467, Eucgr.F00646, Eucgr.B01595, Eucgr.L02697, Eucgr.F00153, Eucgr.E04076, Eucgr.G01072, Eucgr.I00540, Eucgr.H00754, Eucgr.F00650, Eucgr.J02332, Eucgr.D02391, Eucgr.G01057, Eucgr.H01256, Eucgr.A02135, Eucgr.G00051, Eucgr.B02226, Eucgr.H03650, Eucgr.B00158, Eucgr.B00462, Eucgr.D01171, Eucgr.B02403, Eucgr.H00216, Eucgr.B00553,
Eucgr.C03653, Eucgr.J02697, Eucgr.J01905, Eucgr.K02983, Eucgr.A01067, Eucgr.E00109, Eucgr.J01431, Eucgr.J01124, Eucgr.K03454, Eucgr.B03294, Eucgr.G01227, Eucgr.F01879, Eucgr.F01408, Eucgr.D02214, Eucgr.H02170, Eucgr.C02103, Eucgr.K02208, Eucgr.F02806, Eucgr.C03023, Eucgr.B03908, Eucgr.F01857, Eucgr.L01890, Eucgr.K01821
